KDO(2)-lipid A biosynthesis in Desulfobacula toluolica Tol2

Class: Glycolipid biosynthesis. Proteins placed by automatic annotation (unreviewed entries).

Other members. Genes: acpP2 (TOL2_C38350, K0NKA9), acpP (TOL2_C33750, K0NRG8)
